AGORA2 Meiothermus silvanus DSM 9946: Pyrimidine catabolism
Organism: Meiothermus silvanus DSM 9946
14 reactions and 7 genes.
Reactions are grouped by the subsystem they have in other AGORA2 strains.

reaction | equation | compartment | EC | gene rule | PMID
CSND: Cytosine Deaminase | cytosine + H2O + H+ => Ammonium + uracil | cytoplasm | 3.5.4.1 | MESIL_RS10580 | -
DURAD: Dihydrouracil Dehydrogenase (NADP) | 5,6-dihydrouracil + NADP+ <=> H+ + NADPH + uracil | cytoplasm | 1.3.1.2 | MESIL_RS10600 | -
PYNP2r: Pyrimidine-Nucleoside Phosphorylase (Uracil) | phosphate + Uridine <=> alpha-D-Ribose 1-phosphate + uracil | cytoplasm | 2.4.2.2, 2.4.2.3 | MESIL_RS15415 | -
DHPM1: Dihydropyrimidinase (5, 6-Dihydrouracil) | 5,6-dihydrouracil + H2O => N-carbamoyl-beta-alaninate + H+ | cytoplasm | 3.5.2.2 | MESIL_RS10595 | -
DHPM2: Dihydropyrimidinase (Dihydrothymine) | 5,6-dihydrothymine + H2O => 3-Ureidoisobutyrate + H+ | cytoplasm | 3.5.2.2 | MESIL_RS10595 | -
DURAD2: Dihydrothymin Dehydrogenase (NADP) | 5,6-dihydrothymine + NADP+ <=> H+ + NADPH + Thymine | cytoplasm | 1.3.1.2 | MESIL_RS10600 | -
MCSNAH1r: 5-Methylcytosine aminohydrolase | 5-Methylcytosine + H2O + H+ => Ammonium + Thymine | cytoplasm | 3.5.4.1 | MESIL_RS10580 | -
NTD1: 5-Nucleotidase (dUMP) | dUMP + H2O => Deoxyuridine + phosphate | cytoplasm | 3.1.3.5, 3.1.3.89 | MESIL_RS12480 or MESIL_RS05440 | -
NTD2: 5-Nucleotidase (UMP) | H2O + UMP => phosphate + Uridine | cytoplasm | 3.1.3.5 | MESIL_RS12480 | -
NTD3: 5-Nucleotidase (dCMP) | dCMP + H2O => Deoxycytidine + phosphate | cytoplasm | 3.1.3.5, 3.1.3.89 | MESIL_RS12480 | -
DCYTD: Deoxycytidine Deaminase | Deoxycytidine + H2O + H+ => Deoxyuridine + Ammonium | cytoplasm | 3.5.4.5 | MESIL_RS11240 | -
NTD4: 5-Nucleotidase (CMP) | CMP + H2O => Cytidine + phosphate | cytoplasm | 3.1.3.5, 3.1.3.91 | MESIL_RS12480 | -
CYTD: Cytidine Deaminase | Cytidine + H2O + H+ => Ammonium + Uridine | cytoplasm | 3.5.4.5 | MESIL_RS11240 | -
NTD5: 5-Nucleotidase (dTMP) | dTMP + H2O => phosphate + Thymidine | cytoplasm | 3.1.3.35, 3.1.3.5, 3.1.3.89 | MESIL_RS12480 | -

Genes: MESIL_RS10580, MESIL_RS11240, MESIL_RS10595, MESIL_RS10600, MESIL_RS12480, MESIL_RS05440, MESIL_RS15415